Organism: Pedobacter westerhofensis. Proteins placed by automatic annotation (unreviewed entries).

Sub-pathway: N-formimidoyl-L-glutamate from L-histidine
Step 1 of 3: histidine ammonia-lyase (EC 4.3.1.3). Genes: SAMN06265348_102127 (A0A521BAE1)
  L-histidine = trans-urocanate + NH4(+) [RHEA:21232]
Step 2 of 3: urocanate hydratase (EC 4.2.1.49). Genes: hutU (SAMN06265348_102126, A0A521BAD8)
  4-imidazolone-5-propanoate = trans-urocanate + H2O [RHEA:13101]

Sub-pathway: L-glutamate from N-formimidoyl-L-glutamate (hydrolase route)
Step 1 of 1: formimidoylglutamase (EC 3.5.3.8). Genes: hutG (SAMN06265348_102124, A0A521BAC5)
  N-formimidoyl-L-glutamate + H2O = formamide + L-glutamate [RHEA:22492]

Pathway: L-histidine degradation into L-glutamate (amino-acid degradation) in Pedobacter westerhofensis.
